Pentose phosphate pathway in Acinetobacter pittii AP 882
Subsystem of AGORA2 Acinetobacter pittii AP 882, a genome-scale metabolic model of Acinetobacter pittii AP 882, version 2.01. It holds 15 reactions and 13 genes.

reaction | equation | compartment | EC | gene rule | PMID
Deoxyribokinase | ATP + 2-deoxy-D-ribose → 2-deoxy-D-ribose 5-phosphate(2-) + ADP + proton | cytosol | 2.7.1.15 | Acinetobacter_pittii_AP_882__.RAST.CDS.3081 | -
Sedoheptulose 1,7-bisphosphate D-glyceraldehyde-3-phosphate-lyase | Sedoheptulose 1,7-bisphosphate ⇌ Dihydroxyacetone phosphate + D-Erythrose 4-phosphate | cytosol | 4.1.2.13 | Acinetobacter_pittii_AP_882__.RAST.CDS.2664 | -
Transaldolase | Glyceraldehyde 3-phosphate + Sedoheptulose 7-phosphate ⇌ D-Erythrose 4-phosphate + D-Fructose 6-phosphate | cytosol | 2.2.1.2 | Acinetobacter_pittii_AP_882__.RAST.CDS.3227 | -
Transketolase | D-Erythrose 4-phosphate + D-xylulose 5-phosphate(2-) ⇌ D-Fructose 6-phosphate + Glyceraldehyde 3-phosphate | cytosol | 2.2.1.1 | Acinetobacter_pittii_AP_882__.RAST.CDS.2638 or Acinetobacter_pittii_AP_882__.RAST.CDS.2031 or Acinetobacter_pittii_AP_882__.RAST.CDS.2030 | -
2-dehydro-3-deoxy-D-gluconate-6-phosphate | 2-Dehydro-3-deoxy-D-gluconate 6-phosphate ⇌ Glyceraldehyde 3-phosphate + Pyruvate | cytosol | 4.1.2.14 | Acinetobacter_pittii_AP_882__.RAST.CDS.1512 and Acinetobacter_pittii_AP_882__.RAST.CDS.1512 | -
Transketolase | alpha-D-Ribose 5-phosphate + D-xylulose 5-phosphate(2-) ⇌ Glyceraldehyde 3-phosphate + Sedoheptulose 7-phosphate | cytosol | 2.2.1.1 | Acinetobacter_pittii_AP_882__.RAST.CDS.2638 or Acinetobacter_pittii_AP_882__.RAST.CDS.2031 or Acinetobacter_pittii_AP_882__.RAST.CDS.2030 | -
Glucose dehydrogenase (ubiquinone-8 as acceptor), periplasmatic | D-glucose [periplasm] + Water [periplasm] + Ubiquinone-8 [cytosol] → D-gluconate [periplasm] + proton [periplasm] + Ubiquinol-8 [cytosol] | several | - | - | -
gluconokinase | ATP + D-gluconate → 6-Phospho-D-gluconate + ADP + proton | cytosol | 2.7.1.12 | Acinetobacter_pittii_AP_882__.RAST.CDS.1514 | -
6-phosphogluconate dehydratase | 6-Phospho-D-gluconate → 2-Dehydro-3-deoxy-D-gluconate 6-phosphate + Water | cytosol | 4.2.1.12 | Acinetobacter_pittii_AP_882__.RAST.CDS.1511 | -
Phosphopentomutase | alpha-D-Ribose 1-phosphate ⇌ alpha-D-Ribose 5-phosphate | cytosol | 5.4.2.-, 5.4.2.2, 5.4.2.7 | - | -
Phosphoribosylpyrophosphate Synthetase | ATP + alpha-D-Ribose 5-phosphate ⇌ AMP + proton + 5-Phospho-alpha-D-ribose 1-diphosphate | cytosol | 2.7.6.1 | Acinetobacter_pittii_AP_882__.RAST.CDS.1886 or Acinetobacter_pittii_AP_882__.RAST.CDS.2911 | -
Ribose-5-Phosphate Isomerase | alpha-D-Ribose 5-phosphate ⇌ D-ribulose 5-phosphate(2-) | cytosol | 5.3.1.6 | Acinetobacter_pittii_AP_882__.RAST.CDS.3075 | -
Ribulose 5-Phosphate 3-Epimerase | D-ribulose 5-phosphate(2-) ⇌ D-xylulose 5-phosphate(2-) | cytosol | 5.1.3.1 | Acinetobacter_pittii_AP_882__.RAST.CDS.1742 | -
Ribokinase | ATP + D-ribose → ADP + proton + alpha-D-Ribose 5-phosphate | cytosol | 2.7.1.15 | Acinetobacter_pittii_AP_882__.RAST.CDS.3081 | -
L-ribulokinase (L-ribulose) | ATP + L-Ribulose → ADP + proton + L-Ribulose 5-phosphate | cytosol | 2.7.1.16 | - | -

Genes: Acinetobacter_pittii_AP_882__.RAST.CDS.3081, Acinetobacter_pittii_AP_882__.RAST.CDS.1512, Acinetobacter_pittii_AP_882__.RAST.CDS.1511, Acinetobacter_pittii_AP_882__.RAST.CDS.2664, Acinetobacter_pittii_AP_882__.RAST.CDS.1514, Acinetobacter_pittii_AP_882__.RAST.CDS.1886, Acinetobacter_pittii_AP_882__.RAST.CDS.2911, Acinetobacter_pittii_AP_882__.RAST.CDS.1742, Acinetobacter_pittii_AP_882__.RAST.CDS.3075, Acinetobacter_pittii_AP_882__.RAST.CDS.3227, Acinetobacter_pittii_AP_882__.RAST.CDS.2638, Acinetobacter_pittii_AP_882__.RAST.CDS.2031, Acinetobacter_pittii_AP_882__.RAST.CDS.2030